# DNA damage response > nonhomologous end-joining (NHEJ) repair > Ku70-Ku80 helicase complex

Organism: Carpinus fangiana
Source: MapMan bin assignment (PLAZA 5.0)

DNA damage response > nonhomologous end-joining (NHEJ) repair > Ku70-Ku80 helicase complex > component KU70 (1):
Cfa021664

DNA damage response > nonhomologous end-joining (NHEJ) repair > Ku70-Ku80 helicase complex > component KU80 (1):
Cfa001721

Identifier: 14.4.1
Parent bin: DNA damage response > nonhomologous end-joining (NHEJ) repair
Child terms with annotated genes: DNA damage response > nonhomologous end-joining (NHEJ) repair > Ku70-Ku80 helicase complex > component KU70 (1); DNA damage response > nonhomologous end-joining (NHEJ) repair > Ku70-Ku80 helicase complex > component KU80 (1)
